FAD biosynthesis in Brochothrix campestris FSL F6-1037

Class: Cofactor biosynthesis. Proteins placed by automatic annotation (unreviewed entries).

Sub-pathway: FAD from FMN
Step 1 of 1: FAD synthase (EC 2.7.7.2); riboflavin kinase (EC 2.7.1.26). Genes: BCAMP_03840 (W7CZC4)
  FMN + ATP + H(+) = FAD + diphosphate [RHEA:17237]
  riboflavin + ATP = FMN + ADP + H(+) [RHEA:14357]
